Organism: Thermotoga neapolitana DSM 4359. Proteins placed by automatic annotation (unreviewed entries).

Sub-pathway: L-tryptophan from chorismate
Step 2 of 5: anthranilate phosphoribosyltransferase (EC 2.4.2.18). Genes: trpD (CTN_0548, B9K6Z1)
  N-(5-phospho-beta-D-ribosyl)anthranilate + diphosphate = 5-phospho-alpha-D-ribose 1-diphosphate + anthranilate [RHEA:11768]
Step 4 of 5: indole-3-glycerol-phosphate synthase (EC 4.1.1.48). Genes: CTN_0549 (B9K6Z2)
  1-(2-carboxyphenylamino)-1-deoxy-D-ribulose 5-phosphate + H(+) = (1S,2R)-1-C-(indol-3-yl)glycerol 3-phosphate + CO2 + H2O [RHEA:23476]
Step 5 of 5: tryptophan synthase (EC 4.2.1.20). Genes: trpB (CTN_0551, B9K6Z5)
  (1S,2R)-1-C-(indol-3-yl)glycerol 3-phosphate + L-serine = D-glyceraldehyde 3-phosphate + L-tryptophan + H2O [RHEA:10532]

Pathway: L-tryptophan biosynthesis (amino-acid biosynthesis) in Thermotoga neapolitana DSM 4359.
